MapMan bin: RNA biosynthesis > RNA polymerase II-dependent transcription > transcription co-activation > TFIId complex > TATA-box-binding component
Species: Oryza brachyantha
Database: MapMan bin assignment (PLAZA 5.0)
Identifier: 15.3.4.2.1
Parent bin: RNA biosynthesis > RNA polymerase II-dependent transcription > transcription co-activation > TFIId complex

Genes assigned to this bin (3):
- LOC102704405 (TATA-binding protein 2)
- OB10G18440
- OB03G33310
